Porphyrin metabolism - Trueperella pyogenes TP6375
KEGG pathway tpy00860
Organism: Trueperella pyogenes TP6375 (Prokaryotes > Bacteria > Actinomycetota > Trueperella)
Projected from a reference pathway through KEGG orthologs, so not all of it need apply to this organism.
Class: Metabolism > Metabolism of cofactors and vitamins

Porphyrins are a group of chemical compounds with the backbone ring structure consisting of four linked pyrrole units. Metal complexes of porphyrins, as well as those of corrinoids with the one-carbon shorter ring structure, play important biological roles. They include iron-containing heme, magnesium-containing chlorophyll, nickel-containing coenzyme F430 and cobalt-containing cobamide (such as vitamin B12 coenzyme) as shown in this map.

Reactions:
- L-Glutamate => L-Glutamyl-tRNA(Glu). tRNA(Glu) + L-Glutamate + ATP <=> L-Glutamyl-tRNA(Glu) + Diphosphate + AMP (R05578, EC 6.1.1.17). Catalysed by glutamyl-tRNA synthetase: CQ11_03710, CQ11_08740.
- (S)-4-Amino-5-oxopentanoate => 5-Aminolevulinate. 5-Aminolevulinate <=> (S)-4-Amino-5-oxopentanoate (R02272, EC 5.4.3.8). Catalysed by glutamate-1-semialdehyde 2,1-aminomutase: CQ11_10180.
- Protoporphyrinogen IX => Protoporphyrin. Protoporphyrinogen IX + 3 Quinone <=> Protoporphyrin + 3 Hydroquinone (R09489, EC 1.3.5.3). Catalysed by menaquinone-dependent protoporphyrinogen oxidase: hemG (CQ11_02100).
- Protoporphyrin => Heme. Protoporphyrin + Fe2+ <=> Heme + 2 H+ (R00310, EC 4.98.1.1). Catalysed by protoporphyrin/coproporphyrin ferrochelatase: CQ11_06710.
- Coproporphyrin III => Fe-coproporphyrin III. Fe-coproporphyrin III + 2 H+ <=> Coproporphyrin III + Fe2+ (R11329, EC 4.99.1.9). Catalysed by protoporphyrin/coproporphyrin ferrochelatase: CQ11_06710.
- Bilirubin beta-diglucuronide => D-Urobilinogen. Bilirubin beta-diglucuronide + 2 H2O + 3 Reduced acceptor <=> D-Urobilinogen + 2 D-Glucuronate + 3 Acceptor (R04979, EC 3.2.1.31). Catalysed by beta-glucuronidase: CQ11_02225.
